Organism: Elaeis guineensis
Source: OilpalmCyc enzyme list, placed on PMN pathways by enzyme name (computationally predicted pathway/genome database)

Steps:
1. 2 ATP + L-glutamine + hydrogen carbonate + H2O => L-glutamate + carbamoyl phosphate + 2 ADP + phosphate + 2 H+ (EC 6.3.5.5)
   enzyme: carbamoyl phosphate synthetase, encoded by p5.00_sc00017_p0251, p5.00_sc00018_p0160, p5.00_sc00018_p0161
2. L-aspartate + carbamoyl phosphate => H+ + N-carbamoyl-L-aspartate + phosphate (EC 2.1.3.2)
   enzyme: aspartate carbamoyltransferase, encoded by p5.00_sc00020_p0059, p5.00_sc00042_p0058
3. H+ + N-carbamoyl-L-aspartate => (S)-dihydroorotate + H2O (EC 3.5.2.3)
   enzyme: dihydroorotase, encoded by p5.00_sc00059_p0077, p5.00_sc00310_p0002
4. an electron-transfer quinone + (S)-dihydroorotate [in] => an electron-transfer quinol + orotate [in] (EC 1.3.5.2; location: inner membrane (sensu Gram-negative Bacteria))
   enzyme: dihydroorotate dehydrogenase, encoded by p5.00_sc00103_p0080, p5.00_sc00017_p0097
5. 5-phospho-α-D-ribose 1-diphosphate + orotate => orotidine 5'-phosphate + diphosphate (EC 2.4.2.10)
   enzyme: orotate phosphoribosyltransferase, encoded by p5.00_sc00315_p0001, p5.00_sc00032_p0066
6. orotidine 5'-phosphate + H+ => UMP + CO2 (EC 4.1.1.23)
   enzyme: orotidine-5'-phosphate decarboxylase, encoded by p5.00_sc00315_p0001, p5.00_sc00032_p0066

Genes (11): p5.00_sc00017_p0251, p5.00_sc00018_p0160, p5.00_sc00018_p0161, p5.00_sc00020_p0059, p5.00_sc00042_p0058, p5.00_sc00059_p0077, p5.00_sc00310_p0002, p5.00_sc00103_p0080, p5.00_sc00017_p0097, p5.00_sc00315_p0001, p5.00_sc00032_p0066

The pathway described above is: UMP biosynthesis I

Identifier: PWY-5686
Synonyms: uridine-5'-phosphate biosynthesis I; de novo biosynthesis of uridine-5'-phosphate I; de novo biosynthesis of uridine-5'-monophosphate I
Pathway class: UMP Biosynthesis
Part of: superpathway of pyrimidine deoxyribonucleotides de novo biosynthesis; superpathway of pyrimidine ribonucleotides de novo biosynthesis
Linked pathways: UMP -> UTP and CTP de novo biosynthesis; L-aspartate -> L-aspartate biosynthesis; L-glutamine -> L-glutamine biosynthesis I
Evidence in the reference record: experimental

Summary (from the reference record of this pathway):
General background: Besides purines (see superpathway of purine nucleotides de novo biosynthesis I) pyrimidines represent the other class of nucleotides found in all living organisms. Pyrimidines belong to the most important cellular components involved in growth, development and reproduction of plants as well as a large number of essential metabolic progressions such as interconversions from sugar to polysaccharides to glycoproteins and phospholipids [PMID 12369616] [PMID 14977572] [PMID 16024685] [PMID 16669783]. The de novo biosynthesis of pyrimidine nucleotide (this pathway) appears to be one of the most ancient biochemical pathways as it is evolutionary conserved in all species. Although the enzymatic steps in this pathway are conserved throughout all living beings some differences in the enzymes are perceptible between plants and other organisms. While in plants the first three steps are catalyzed by three different proteins such as in bacteria mammals proceed via one multifunctional protein, i.e. CAD (Carbamoylphosphate/synthase-Aspartate/transcarbamoylase-Dihydroorotase) [PMID 8619816]. But then, the last two steps of the pathway are carried out by a bi-functional enzyme in plants and mammals (UMP synthetase) [PMID 2876681] [PMID 9490773] whereas bacteria express two separate proteins for that purpose. Insofar, the plant pathway in terms of enzymes resembles a chimera between prokaryotes and other eukaryotic organisms. All the enzymatic steps but one takes place in the chloroplast [PMID 16664505]. The one exception is the reaction catalyzed by dihydroorotate dehydrogenase, forming orotate (OA) from dihydroorotate (DHO) that has been found to occur in the mitochondria. Therefore the de novo pyrimidine biosynthesis pathway is distributed between two different subcellular locations implying the involvement of transporters. These transporters have to organize the transport of DHO into and OR out of the mitochondria to provide the UMP synthase with the substrate for the final reaction that forms UMP. So far, none of those transporters have been identified yet but recent research concerning a large family of nucleoside transporters in Arabidopsis thaliana indicate that some of them may be functional complementary to transporters involved in yeast pyrimidine metabolism such as the yeast uracil permease [PMID 12810710]. About the pathway: The de novo pyrimidine nucleotide biosynthetic pathway comprises of six enzymatic steps converting carbamoyl phosphate (CP), aspartate and 5-phosphoribosyl-1-pyrophosphate (PRPP) to the first pyrimidin, i.e. uridine-5'-monophosphate (UMP). The first enzyme, carbamoylphosphate synthase (CPSase) forms carbamoyl-phosphate which is not only an intermediate of pyrimidine synthesis but also a precursor for arginine biosynthesis I (via L-ornithine). The CPAse in plants consists of two subunits which are encoded by different genes. The small subunit (CarA - At3g27740) of CPAse exhibits glutamine amidotransferase activity (EC 6.3.5.5) whereas the large subunit (CarB - At1g29900) catalyzes the CPAse reaction (see ammonium + CO2 + 2 ATP + H2O → carbamoyl-phosphate + 2 ADP + phosphate + 3 H+) and is discussed as having regulatory properties. However, the enzyme has not yet been isolated and functionally characterized in Arabidosis. The next step catalyzed by aspartate transcarbamoylase (ATCase) condensates CP with aspartate and forms carbamoylaspartate (CA) [PMID 8041358] which is cyclizised in the following reaction top form the pyrimidine ring in dihydroorotate. The cDNA of Arabidopsis thaliana encoding for the corresponding enzyme, i.e. dihydroorotase has been isolated but remains to be characterized. The dihydroorotic dehydrogenase, the enzyme oxidizing dihydroorotate to yield orotate has been identified in Arabidopsis by functional complementation of auxotrophic yeast mutants [PMID 1303803] and its purified form shown to be structurally and biochemically different from the corresponding animal enzyme [PMID 12372626]. The final two steps, the condensation of orotate with PRPP forming orotidine 5'-monophosphate (OMP) followed by the decarboylation or OMP to finally form UMP is carried out by the bi-functional UMP synthase. The gene encoding this enzyme merges orotate phosphoribosyltransferase activity (5'-domain) and orotidylate decarboxylase acitivity (3'-domain) which has been shown by functional complementation in yeast mutants deficient in either one of those activities [PMID 8041358]. This step is considered as the rate-limiting step of the overall de novo biosynthesis of pyrimidine nucleotides [PMID 9490773].
